Photosynthesis - Anatilimnocola aquadivae NA78
KEGG pathway aaqd00195
Organism: Anatilimnocola aquadivae NA78
Derived from the reference map by orthology, which does not show that the pathway is active here.
Only part of this genome's gene assignments is listed here.
Class: Metabolism > Energy metabolism

Photosynthesis in green plants and specialized bacteria is the process of utilizing light energy to synthesize organic compounds from carbon dioxide and water. It consists of the light dependent part (light reaction) and the light independent part (dark reaction, carbon fixation). The light reaction takes place in thylakoid, a membrane-bound compartment inside chloroplasts and cyanobacteria. The light energy is used by photosystems I and II to generate proton motive force and reducing power (NADPH or NADH). The proton motive force is used by ATP synthase to generate ATP, essentially in the same way as the mitochondrial respiratory chain. The supplies of ATP and NAD(P)H are then used to fix carbon dioxide.

## Genes
  atpC (NA78x_004203): F-type H+-transporting ATPase subunit epsilon [K02114]
